Organism: Pisum sativum
Source: MapMan bin assignment (PLAZA 5.0)

Subgroup 1 (5):
Psat6g176360, Psat3g036040, Psat7g143360, Psat6g080600, Psat3g042600

Subgroup 2 (6):
Psat0s5832g0040, Psat1g147760, Psat2g139080, Psat3g021080, Psat6g101600, Psat7g170520

MapMan bin: Cell wall organisation > hemicellulose > heteromannan > biosynthesis > mannan synthase activities
Identifier: 21.2.3.1.1
Parent bin: Cell wall organisation > hemicellulose > heteromannan > biosynthesis
Child terms with annotated genes: Cell wall organisation > hemicellulose > heteromannan > biosynthesis > mannan synthase activities > mannan synthase (CSLA) (5); Cell wall organisation > hemicellulose > heteromannan > biosynthesis > mannan synthase activities > mannan synthase (CSLD) (6)
